Nucleotide metabolism

Organism: Brassica juncea
Source: Plant Reactome R-BJU-5655149; GO: nucleotide metabolic process (GO:0009117)

Inferred computationally, by protein orthology, from the curated rice pathway; names of forms and residue numbers follow that pathway's proteins.

Part of: Metabolism and regulation
Child pathways:
- PRPP biosynthesis I
- Ureide biosynthesis

Participating genes (sub-pathways included) (17): BjuA02g32380S, BjuA04g23250S, BjuA04g27980S, BjuA05g03030S, BjuA05g07880S, BjuA07g08140S, BjuA07g18100S, BjuA09g20180S, BjuB01g18100S, BjuB01g43990S, BjuB01g48790S, BjuB04g29740S, BjuB05g31330S, BjuB05g59510S, BjuB06g09140S, BjuB06g50260S, BjuB08g07270S